EMBL GEMs Heliobacterium modesticaldum Ice1 Ice1 ATCC 51547: Transport, extracellular
Organism: Heliobacterium modesticaldum Ice1 Ice1 ATCC 51547
25 reactions and 16 genes.
The model file names no subsystems; reactions are grouped by the subsystem or pathway that their identifiers have in BiGG, VMH, KEGG or MetaCyc, so a group may be only a fragment of its pathway.

1. Acetoacetate transport via proton symport
   Acetoacetate [extracellular space] + H+ [extracellular space] ⇌ Acetoacetate [cytosol] + H+ [cytosol]

2. Acetaldehyde reversible transport
   Acetaldehyde [extracellular space] ⇌ Acetaldehyde [cytosol]
   Genes: none (spontaneous)

3. Alanine-Sodium symporter
   L-Alanine [extracellular space] + Sodium [extracellular space] → L-Alanine [cytosol] + Sodium [cytosol]
   Genes: WP_012282631.1

4. L arganine reversible transport via proton symport
   L-Arginine [extracellular space] + H+ [extracellular space] → L-Arginine [cytosol] + H+ [cytosol]
   Genes: WP_012283731.1

5. Lysine/Cadaverine antiporter
   1,5-Diaminopentane [cytosol] + H+ [extracellular space] + L-Lysine [extracellular space] → H+ [cytosol] + L-Lysine [cytosol] + 1,5-Diaminopentane [extracellular space]

6. CO2 transporter via diffusion
   CO2 [extracellular space] ⇌ CO2 [cytosol]
   Genes: none (spontaneous)

7. D lactate transport via proton symport
   H+ [extracellular space] + D-Lactate [extracellular space] ⇌ H+ [cytosol] + D-Lactate [cytosol]
   Genes: WP_012281565.1

8. Deoxyribose transport via ABC system
   ATP [cytosol] + H2O [cytosol] + Deoxyribose [extracellular space] → ADP [cytosol] + H+ [cytosol] + Phosphate [cytosol] + Deoxyribose [cytosol]
   Genes: WP_012283464.1 and WP_012283465.1 and WP_012283466.1 and WP_012283467.1

9. Ethanolamine transport via diffusion  extracellular
   Ethanolamine [extracellular space] ⇌ Ethanolamine [cytosol]

10. Glycolate transport via proton symport, reversible
   Glycolate [extracellular space] + H+ [extracellular space] ⇌ Glycolate [cytosol] + H+ [cytosol]
   Genes: WP_012281565.1

11. Glycerol transport via channel
   Glycerol [cytosol] ⇌ Glycerol [extracellular space]
   Genes: WP_012282677.1

12. H2O transport via diffusion
   H2O [extracellular space] ⇌ H2O [cytosol]
   Genes: none (spontaneous)

13. H2St
   Hydrogen sulfide [extracellular space] ⇌ Hydrogen sulfide [cytosol]
   Genes: none (spontaneous)

14. L-idonate transport via proton symport, reversible, EC 3.6.3
   H+ [extracellular space] + L-Idonate [extracellular space] ⇌ H+ [cytosol] + L-Idonate [cytosol]
   Genes: WP_012283685.1

15. Potassium reversible transport  via proton symport
   H+ [extracellular space] + Potassium [extracellular space] → H+ [cytosol] + Potassium [cytosol]
   Genes: WP_012282862.1

16. L lactate reversible transport via proton symport
   H+ [extracellular space] + L-Lactate [extracellular space] ⇌ H+ [cytosol] + L-Lactate [cytosol]
   Genes: WP_012281565.1

17. Sodium proton antiporter  HNA is 11
   Sodium [cytosol] + H+ [extracellular space] → H+ [cytosol] + Sodium [extracellular space]
   Genes: WP_012282630.1

18. Ammonia reversible transport
   Ammonium [extracellular space] ⇌ Ammonium [cytosol]
   Genes: WP_012282333.1 (can also be spontaneous)

19. NO transport (diffusion)
   Nitric oxide [extracellular space] ⇌ Nitric oxide [cytosol]

20. O2 transport  diffusion
   O2 [extracellular space] ⇌ O2 [cytosol]
   Genes: none (spontaneous)

21. Phosphate reversible transport via symport
   H+ [extracellular space] + Phosphate [extracellular space] ⇌ H+ [cytosol] + Phosphate [cytosol]
   Genes: WP_012283758.1

22. L proline reversible transport via proton symport
   H+ [extracellular space] + L-Proline [extracellular space] ⇌ H+ [cytosol] + L-Proline [cytosol]
   Genes: WP_041314311.1

23. Putrescine/ornithine antiporter
   Ornithine [cytosol] + Putrescine [extracellular space] ⇌ Putrescine [cytosol] + Ornithine [extracellular space]
   Genes: WP_012283639.1

24. Spermidine transport out via proton antiport
   Spermidine [cytosol] + H+ [extracellular space] → H+ [cytosol] + Spermidine [extracellular space]
   Genes: WP_012282144.1

25. Succinate transport via proton symport
   H+ [extracellular space] + Succinate [extracellular space] ⇌ H+ [cytosol] + Succinate [cytosol]